MapMan bin: Secondary metabolism > terpenoids > cycloartenol biosynthesis > squalene epoxidase
Species: Vaccinium macrocarpon
Database: MapMan bin assignment (PLAZA 5.0)
Identifier: 9.1.5.2
Parent bin: Secondary metabolism > terpenoids > cycloartenol biosynthesis

Genes assigned to this bin (5):
vmacro04603, vmacro18008, vmacro21406, vmacro21407, vmacro22266
